Glycine, serine and threonine metabolism - Pseudoalteromonas arctica
KEGG pathway part00260
Organism: Pseudoalteromonas arctica (Prokaryotes > Bacteria > other Gammaproteobacteria > Pseudoalteromonas)
The steps and any description are KEGG's general ones. This genome's genes are matched to them by orthology.
Class: Metabolism > Amino acid metabolism

Serine is derived from 3-phospho-D-glycerate, an intermediate of glycolysis, and glycine is derived from serine. Threonine is an essential amino acid, which animals cannot synthesize. In bacteria and plants, threonine is derived from aspartate.

Threonine biosynthesis, aspartate => homoserine => threonine (module M00018, complete in this genome):
1. L-Aspartate => 4-Phospho-L-aspartate. ATP + L-Aspartate <=> ADP + 4-Phospho-L-aspartate (R00480, EC 2.7.2.4). Catalysed by aspartate kinase: lysC (PARC_a3310), lysC (PARC_a1514); bifunctional aspartokinase / homoserine dehydrogenase 1: thrA (PARC_a3159); bifunctional aspartokinase / homoserine dehydrogenase 2: metL (PARC_a0418).
2. 4-Phospho-L-aspartate => L-Aspartate 4-semialdehyde. L-Aspartate 4-semialdehyde + Orthophosphate + NADP+ <=> 4-Phospho-L-aspartate + NADPH + H+ (R02291, EC 1.2.1.11). Catalysed by aspartate-semialdehyde dehydrogenase: asd (PARC_a1192), asd (PARC_b0793).
3. L-Aspartate 4-semialdehyde <=> L-Homoserine. L-Homoserine + NAD+ <=> L-Aspartate 4-semialdehyde + NADH + H+ (R01773, EC 1.1.1.3). Catalysed by bifunctional aspartokinase / homoserine dehydrogenase 1: thrA; bifunctional aspartokinase / homoserine dehydrogenase 2: metL. Alternatively: L-Homoserine + NADP+ <=> L-Aspartate 4-semialdehyde + NADPH + H+ (R01775, EC 1.1.1.3). Catalysed by bifunctional aspartokinase / homoserine dehydrogenase 1: thrA; bifunctional aspartokinase / homoserine dehydrogenase 2: metL.
4. L-Homoserine => O-Phospho-L-homoserine. ATP + L-Homoserine <=> ADP + O-Phospho-L-homoserine (R01771, EC 2.7.1.39). Catalysed by homoserine kinase: thrB1 (PARC_a3158).
5. O-Phospho-L-homoserine => L-Threonine. O-Phospho-L-homoserine + H2O <=> L-Threonine + Orthophosphate (R01466, EC 4.2.3.1). Catalysed by threonine synthase: thrC (PARC_a3157).

Serine biosynthesis, glycerate-3P => serine (module M00020, complete in this genome):
1. 3-Phospho-D-glycerate <=> 3-Phosphonooxypyruvate. 3-Phospho-D-glycerate + NAD+ <=> 3-Phosphonooxypyruvate + NADH + H+ (R01513, EC 1.1.1.95). Catalysed by D-3-phosphoglycerate dehydrogenase / 2-oxoglutarate reductase: serA (PARC_a3085).
2. 3-Phosphonooxypyruvate <=> O-Phospho-L-serine. O-Phospho-L-serine + 2-Oxoglutarate <=> 3-Phosphonooxypyruvate + L-Glutamate (R04173, EC 2.6.1.52). Catalysed by phosphoserine aminotransferase: serC (PARC_a2137).
3. O-Phospho-L-serine => L-Serine. O-Phospho-L-serine + H2O <=> L-Serine + Orthophosphate (R00582, EC 3.1.3.3). Catalysed by phosphoserine phosphatase: serB (PARC_a0930).

Betaine biosynthesis, choline => betaine (module M00555, complete in this genome):
1. Choline => Betaine aldehyde. Choline + Acceptor <=> Betaine aldehyde + Reduced acceptor (R01025, EC 1.1.99.1). Catalysed by choline dehydrogenase: betA (PARC_b0651).
2. Betaine aldehyde => Betaine. Betaine aldehyde + NAD+ + H2O <=> Betaine + NADH + 2 H+ (R02565, EC 1.2.1.8). Catalysed by betaine-aldehyde dehydrogenase: betB (PARC_b0652). Alternatively: Betaine aldehyde + NADP+ + H2O <=> Betaine + NADPH + 2 H+ (R02566, EC 1.2.1.8). Catalysed by betaine-aldehyde dehydrogenase: betB.

Glycine cleavage system (module M00621, complete in this genome):
1. Glycine + Lipoylprotein <=> [Protein]-S8-aminomethyldihydrolipoyllysine + CO2 (R03425, EC 1.4.4.2). Catalysed by glycine cleavage system P protein (glycine dehydrogenase): gcvP (PARC_a0776).
2. [Protein]-S8-aminomethyldihydrolipoyllysine + Tetrahydrofolate <=> Dihydrolipoylprotein + 5,10-Methylenetetrahydrofolate + Ammonia (R04125, EC 2.1.2.10). Catalysed by glycine cleavage system T protein (aminomethyltransferase): gcvT (PARC_a0774).
3. Dihydrolipoylprotein => Lipoylprotein. Dihydrolipoylprotein + NAD+ <=> Lipoylprotein + NADH + H+ (R03815, EC 1.8.1.4). Catalysed by dihydrolipoyl dehydrogenase: pdhD (PARC_a1028), pdhD (PARC_a3502).
4. From the substrate of step 2: Glycine + Tetrahydrofolate => Ammonia + 5,10-Methylenetetrahydrofolate. Glycine + Tetrahydrofolate + NAD+ <=> 5,10-Methylenetetrahydrofolate + Ammonia + CO2 + NADH + H+ (R01221, EC 1.4.1.27). Catalysed by glycine cleavage system P protein (glycine dehydrogenase): gcvP; dihydrolipoyl dehydrogenase: pdhD; glycine cleavage system T protein (aminomethyltransferase): gcvT; glycine cleavage system H protein: gcvH (PARC_a0775).

Further reactions:
- Glycine <=> L-Serine. 5,10-Methylenetetrahydrofolate + Glycine + H2O <=> Tetrahydrofolate + L-Serine (R00945, EC 2.1.2.1). Catalysed by glycine hydroxymethyltransferase: glyA (PARC_a3156).
- L-Serine => Pyruvate. L-Serine <=> Pyruvate + Ammonia (R00220, EC 4.3.1.17, 4.3.1.19). Catalysed by L-serine dehydratase: sdaA (PARC_a1412); threonine dehydratase: ilvA (PARC_a0366).
- L-Threonine <=> Glycine. L-Threonine <=> Glycine + Acetaldehyde (R00751, EC 4.1.2.48). Catalysed by threonine aldolase: ltaE (PARC_b0453).
- Glycine <=> L-2-Amino-3-oxobutanoic acid. Acetyl-CoA + Glycine <=> CoA + L-2-Amino-3-oxobutanoic acid (R00371, EC 2.3.1.29). Catalysed by glycine C-acetyltransferase: kbl (PARC_a3113).
- Aminoacetone => Methylglyoxal. Aminoacetone + H2O + Oxygen <=> Methylglyoxal + Ammonia + Hydrogen peroxide (R02529, EC 1.4.3.4). Catalysed by monoamine oxidase: PARC_a1657.
- Glycine <=> L-Allothreonine. L-Allothreonine <=> Glycine + Acetaldehyde (R06171, EC 4.1.2.48). Catalysed by threonine aldolase: ltaE.
- L-Threonine => 2-Oxobutanoate. L-Threonine <=> 2-Oxobutanoate + Ammonia (R00996, EC 4.3.1.19). Catalysed by threonine dehydratase: ilvA.
- L-Threonine => L-2-Amino-3-oxobutanoic acid. L-Threonine + NAD+ <=> L-2-Amino-3-oxobutanoic acid + NADH + H+ (R01465, EC 1.1.1.103). Catalysed by threonine 3-dehydrogenase: tdh (PARC_a3112).
- L-Serine => Phosphatidylserine. CDP-diacylglycerol + L-Serine <=> CMP + Phosphatidylserine (R01800, EC 2.7.8.8). Catalysed by CDP-diacylglycerol---serine O-phosphatidyltransferase: pssA (PARC_a1776).
- L-Serine => L-Tryptophan. L-Serine + Indoleglycerol phosphate <=> L-Tryptophan + D-Glyceraldehyde 3-phosphate + H2O (R02722, EC 4.2.1.20). Catalysed by tryptophan synthase alpha chain: trpA (PARC_a2375); tryptophan synthase beta chain: trpB (PARC_a2374).
- D-Glycerate <=> Hydroxypyruvate. D-Glycerate + NAD+ <=> Hydroxypyruvate + NADH + H+ (R01388, EC 1.1.1.29, 1.1.1.81). Catalysed by glycerate dehydrogenase: hprA (PARC_a3428); glyoxylate/hydroxypyruvate reductase: ghrA (PARC_a2873).
- D-Glycerate <=> Hydroxypyruvate. D-Glycerate + NADP+ <=> Hydroxypyruvate + NADPH + H+ (R01392, EC 1.1.1.79, 1.1.1.81). Catalysed by glyoxylate/hydroxypyruvate reductase: ghrA.
- D-Glycerate => 3-Phospho-D-glycerate. ATP + D-Glycerate <=> ADP + 3-Phospho-D-glycerate (R01514, EC 2.7.1.31). Catalysed by D-glycerate 3-kinase: PARC_b0577.
- D-Glycerate => 2-Phospho-D-glycerate. D-Glycerate + ATP <=> 2-Phospho-D-glycerate + ADP (R08572, EC 2.7.1.165). Catalysed by glycerate 2-kinase: ttuD (PARC_a3472).
- 2-Phospho-D-glycerate <=> 3-Phospho-D-glycerate (R01518, EC 5.4.2.12). Catalysed by 2,3-bisphosphoglycerate-independent phosphoglycerate mutase: gpmI (PARC_a3532).

Modules complete in this genome:
- Serine biosynthesis, glycerate-3P => serine (M00020)
- Threonine biosynthesis, aspartate => homoserine => threonine (M00018)
- Betaine biosynthesis, choline => betaine (M00555)
- Glycine cleavage system (M00621)
